Regulon: Sevir.1G382800 targets
Species: Setaria viridis
Database: PlantRegMap
Method: promoter scan with the factor's binding motif, no further support

Genes with the motif in their promoter (928):
Sevir.1G011600, Sevir.1G011700, Sevir.1G012000, Sevir.1G013400, Sevir.1G013900, Sevir.1G015400, Sevir.1G025600, Sevir.1G030200, Sevir.1G033200, Sevir.1G033900, Sevir.1G034200, Sevir.1G034600, Sevir.1G035800, Sevir.1G038400, Sevir.1G038500, Sevir.1G043900, Sevir.1G045700, Sevir.1G053200, Sevir.1G065300, Sevir.1G067200, Sevir.1G068100, Sevir.1G069100, Sevir.1G080100, Sevir.1G089900, Sevir.1G091200,
Sevir.1G094500, Sevir.1G101100, Sevir.1G111200, Sevir.1G112500, Sevir.1G114400, Sevir.1G116100, Sevir.1G119100, Sevir.1G119500, Sevir.1G122800, Sevir.1G129500, Sevir.1G131500, Sevir.1G137700, Sevir.1G146600, Sevir.1G146900, Sevir.1G149700, Sevir.1G153300, Sevir.1G155000, Sevir.1G159800, Sevir.1G179600, Sevir.1G181200, Sevir.1G181900, Sevir.1G185500, Sevir.1G192600, Sevir.1G193400, Sevir.1G196500,
Sevir.1G197100, Sevir.1G197500, Sevir.1G199000, Sevir.1G199100, Sevir.1G199200, Sevir.1G199500, Sevir.1G199600, Sevir.1G201300, Sevir.1G209800, Sevir.1G211100, Sevir.1G213300, Sevir.1G220800, Sevir.1G223400, Sevir.1G233200, Sevir.1G235600, Sevir.1G242300, Sevir.1G245700, Sevir.1G247400, Sevir.1G254300, Sevir.1G258200, Sevir.1G271300, Sevir.1G275900, Sevir.1G281200, Sevir.1G281300, Sevir.1G296000,
Sevir.1G306000, Sevir.1G306700, Sevir.1G311100, Sevir.1G311200, Sevir.1G313600, Sevir.1G321900, Sevir.1G331800, Sevir.1G332300, Sevir.1G336400, Sevir.1G337600, Sevir.1G337800, Sevir.1G339600, Sevir.1G341100, Sevir.1G342000, Sevir.1G345600, Sevir.1G346100, Sevir.1G375300, Sevir.1G378800, Sevir.1G379000, Sevir.1G380300, Sevir.1G383300, Sevir.1G385300, Sevir.1G385600, Sevir.2G000700, Sevir.2G004000,
Sevir.2G006800, Sevir.2G013500, Sevir.2G026600, Sevir.2G031800, Sevir.2G034700, Sevir.2G042000, Sevir.2G048900, Sevir.2G049000, Sevir.2G049500, Sevir.2G049600, Sevir.2G050800, Sevir.2G052500, Sevir.2G059600, Sevir.2G062200, Sevir.2G067100, Sevir.2G071000, Sevir.2G080200, Sevir.2G084400, Sevir.2G084800, Sevir.2G092300, Sevir.2G098800, Sevir.2G100600, Sevir.2G104300, Sevir.2G119500, Sevir.2G124200,
Sevir.2G124600, Sevir.2G129300, Sevir.2G130200, Sevir.2G137600, Sevir.2G142900, Sevir.2G143800, Sevir.2G146100, Sevir.2G158300, Sevir.2G160900, Sevir.2G168100, Sevir.2G174900, Sevir.2G180700, Sevir.2G185000, Sevir.2G186000, Sevir.2G197000, Sevir.2G197100, Sevir.2G201900, Sevir.2G204400, Sevir.2G209700, Sevir.2G214000, Sevir.2G220900, Sevir.2G225000, Sevir.2G225200, Sevir.2G226200, Sevir.2G227100,
Sevir.2G227300, Sevir.2G230800, Sevir.2G231100, Sevir.2G231400, Sevir.2G232100, Sevir.2G235900, Sevir.2G237700, Sevir.2G245000, Sevir.2G245800, Sevir.2G247400, Sevir.2G254600, Sevir.2G256900, Sevir.2G263600, Sevir.2G265900, Sevir.2G268900, Sevir.2G272300, Sevir.2G293500, Sevir.2G305400, Sevir.2G314300, Sevir.2G316300, Sevir.2G323800, Sevir.2G324800, Sevir.2G327400, Sevir.2G329700, Sevir.2G330000,
Sevir.2G330500, Sevir.2G332100, Sevir.2G332900, Sevir.2G333000, Sevir.2G333100, Sevir.2G337400, Sevir.2G341800, Sevir.2G341900, Sevir.2G355700, Sevir.2G355800, Sevir.2G359300, Sevir.2G365000, Sevir.2G365900, Sevir.2G368200, Sevir.2G368300, Sevir.2G368500, Sevir.2G369700, Sevir.2G384300, Sevir.2G388400, Sevir.2G390400, Sevir.2G391400, Sevir.2G393000, Sevir.2G393700, Sevir.2G399700, Sevir.2G402700,
Sevir.2G404800, Sevir.2G407700, Sevir.2G408000, Sevir.2G410100, Sevir.2G418600, Sevir.2G420400, Sevir.2G426300, Sevir.2G428700, Sevir.2G431000, Sevir.2G432200, Sevir.2G433000, Sevir.2G438900, Sevir.2G440000, Sevir.2G452000, Sevir.2G452100, Sevir.2G452200, Sevir.2G452700, Sevir.2G457400, Sevir.3G020500, Sevir.3G023100, Sevir.3G026400, Sevir.3G029400, Sevir.3G031400, Sevir.3G037500, Sevir.3G040700,
Sevir.3G050200, Sevir.3G052100, Sevir.3G054100, Sevir.3G054300, Sevir.3G057600, Sevir.3G057700, Sevir.3G057800, Sevir.3G063500, Sevir.3G064200, Sevir.3G067500, Sevir.3G070800, Sevir.3G071800, Sevir.3G073400, Sevir.3G084100, Sevir.3G085200, Sevir.3G092900, Sevir.3G097200, Sevir.3G108400, Sevir.3G110800, Sevir.3G111800, Sevir.3G113100, Sevir.3G113300, Sevir.3G114700, Sevir.3G115200, Sevir.3G117900,
Sevir.3G118700, Sevir.3G125300, Sevir.3G125400, Sevir.3G130700, Sevir.3G140900, Sevir.3G148800, Sevir.3G156000, Sevir.3G156700, Sevir.3G157900, Sevir.3G158300, Sevir.3G159300, Sevir.3G159600, Sevir.3G173200, Sevir.3G180400, Sevir.3G181900, Sevir.3G185100, Sevir.3G185500, Sevir.3G185800, Sevir.3G188900, Sevir.3G195700, Sevir.3G198900, Sevir.3G199000, Sevir.3G205200, Sevir.3G207800, Sevir.3G210200,
Sevir.3G212900, Sevir.3G216600, Sevir.3G219600, Sevir.3G234600, Sevir.3G237600, Sevir.3G242700, Sevir.3G243200, Sevir.3G248000, Sevir.3G249200, Sevir.3G249500, Sevir.3G252400, Sevir.3G257900, Sevir.3G263500, Sevir.3G263600, Sevir.3G266700, Sevir.3G267900, Sevir.3G271500, Sevir.3G278800, Sevir.3G288700, Sevir.3G289700, Sevir.3G289900, Sevir.3G296000, Sevir.3G298100, Sevir.3G303600, Sevir.3G306500,
Sevir.3G312100, Sevir.3G313200, Sevir.3G314000, Sevir.3G315100, Sevir.3G320300, Sevir.3G331100, Sevir.3G335500, Sevir.3G335900, Sevir.3G336000, Sevir.3G342200, Sevir.3G344000, Sevir.3G344100, Sevir.3G346700, Sevir.3G347500, Sevir.3G349300, Sevir.3G352100, Sevir.3G354000, Sevir.3G355500, Sevir.3G363800, Sevir.3G367300, Sevir.3G368700, Sevir.3G371600, Sevir.3G372900, Sevir.3G373200, Sevir.3G374100,
Sevir.3G374200, Sevir.3G375200, Sevir.3G376800, Sevir.3G385600, Sevir.3G387400, Sevir.3G392800, Sevir.3G393100, Sevir.3G397500, Sevir.3G398200, Sevir.3G401200, Sevir.3G407400, Sevir.3G411300, Sevir.3G423200, Sevir.3G424200, Sevir.3G425700, Sevir.3G426300, Sevir.4G001500, Sevir.4G002200, Sevir.4G004100, Sevir.4G006900, Sevir.4G011800, Sevir.4G012300, Sevir.4G012400, Sevir.4G021000, Sevir.4G023900,
Sevir.4G025200, Sevir.4G025500, Sevir.4G029800, Sevir.4G032200, Sevir.4G036800, Sevir.4G037300, Sevir.4G042500, Sevir.4G048300, Sevir.4G056400, Sevir.4G060100, Sevir.4G062100, Sevir.4G069100, Sevir.4G078900, Sevir.4G081700, Sevir.4G081900, Sevir.4G082400, Sevir.4G083500, Sevir.4G089200, Sevir.4G093400, Sevir.4G098700, Sevir.4G099100, Sevir.4G101300, Sevir.4G104500, Sevir.4G108700, Sevir.4G112500,
Sevir.4G137500, Sevir.4G143200, Sevir.4G154000, Sevir.4G164900, Sevir.4G167700, Sevir.4G170700, Sevir.4G179100, Sevir.4G204500, Sevir.4G205700, Sevir.4G206800, Sevir.4G209700, Sevir.4G212600, Sevir.4G213700, Sevir.4G222400, Sevir.4G223800, Sevir.4G224700, Sevir.4G226300, Sevir.4G230600, Sevir.4G234400, Sevir.4G234700, Sevir.4G236100, Sevir.4G238000, Sevir.4G239300, Sevir.4G244600, Sevir.4G245600,
Sevir.4G246300, Sevir.4G249800, Sevir.4G253200, Sevir.4G255300, Sevir.4G255400, Sevir.4G255500, Sevir.4G255900, Sevir.4G260700, Sevir.4G262700, Sevir.4G278200, Sevir.4G280300, Sevir.4G281400, Sevir.4G286600, Sevir.4G294300, Sevir.4G301600, Sevir.5G007600, Sevir.5G010200, Sevir.5G014300, Sevir.5G015900, Sevir.5G030500, Sevir.5G030900, Sevir.5G031900, Sevir.5G033800, Sevir.5G034200, Sevir.5G039500,
Sevir.5G040900, Sevir.5G042500, Sevir.5G047500, Sevir.5G054900, Sevir.5G056300, Sevir.5G072000, Sevir.5G078400, Sevir.5G080600, Sevir.5G082000, Sevir.5G082100, Sevir.5G082500, Sevir.5G087400, Sevir.5G087600, Sevir.5G098100, Sevir.5G098200, Sevir.5G100300, Sevir.5G100700, Sevir.5G102700, Sevir.5G102800, Sevir.5G102900, Sevir.5G105400, Sevir.5G105500, Sevir.5G105600, Sevir.5G106000, Sevir.5G107600,
Sevir.5G107800, Sevir.5G107900, Sevir.5G108000, Sevir.5G109400, Sevir.5G109700, Sevir.5G111600, Sevir.5G116500, Sevir.5G120400, Sevir.5G122700, Sevir.5G127000, Sevir.5G132700, Sevir.5G139700, Sevir.5G139800, Sevir.5G141900, Sevir.5G142000, Sevir.5G142600, Sevir.5G145900, Sevir.5G149100, Sevir.5G156700, Sevir.5G174900, Sevir.5G183100, Sevir.5G189300, Sevir.5G192800, Sevir.5G202100, Sevir.5G204300,
Sevir.5G206400, Sevir.5G216000, Sevir.5G221600, Sevir.5G223000, Sevir.5G225900, Sevir.5G228300, Sevir.5G228800, Sevir.5G229300, Sevir.5G252500, Sevir.5G254900, Sevir.5G262400, Sevir.5G266800, Sevir.5G267000, Sevir.5G268200, Sevir.5G269300, Sevir.5G273600, Sevir.5G302700, Sevir.5G312100, Sevir.5G324600, Sevir.5G326200, Sevir.5G328600, Sevir.5G331600, Sevir.5G337900, Sevir.5G338000, Sevir.5G338700,
Sevir.5G342500, Sevir.5G343700, Sevir.5G346100, Sevir.5G364700, Sevir.5G368600, Sevir.5G382700, Sevir.5G384100, Sevir.5G387900, Sevir.5G388900, Sevir.5G394100, Sevir.5G401000, Sevir.5G401200, Sevir.5G402100, Sevir.5G421700, Sevir.5G421800, Sevir.5G426200, Sevir.5G428100, Sevir.5G432900, Sevir.5G434400, Sevir.5G437900, Sevir.5G447700, Sevir.6G001100, Sevir.6G004400, Sevir.6G006200, Sevir.6G016100,
Sevir.6G017400, Sevir.6G017500, Sevir.6G017600, Sevir.6G017700, Sevir.6G021600, Sevir.6G022400, Sevir.6G022600, Sevir.6G022700, Sevir.6G023400, Sevir.6G033700, Sevir.6G039300, Sevir.6G043000, Sevir.6G044700, Sevir.6G056300, Sevir.6G056600, Sevir.6G057400, Sevir.6G058100, Sevir.6G064300, Sevir.6G064400, Sevir.6G069200, Sevir.6G078300, Sevir.6G083500, Sevir.6G090200, Sevir.6G094800, Sevir.6G095000,
Sevir.6G097300, Sevir.6G099000, Sevir.6G102000, Sevir.6G105700, Sevir.6G111700, Sevir.6G113700, Sevir.6G115700, Sevir.6G117700, Sevir.6G117900, Sevir.6G118300, Sevir.6G118500, Sevir.6G127200, Sevir.6G127500, Sevir.6G128700, Sevir.6G129800, Sevir.6G131100, Sevir.6G133100, Sevir.6G135400, Sevir.6G136300, Sevir.6G140300, Sevir.6G142100, Sevir.6G142700, Sevir.6G144600, Sevir.6G146000, Sevir.6G146700,
Sevir.6G157500, Sevir.6G159100, Sevir.6G161800, Sevir.6G161900, Sevir.6G162700, Sevir.6G162800, Sevir.6G169800, Sevir.6G173600, Sevir.6G182400, Sevir.6G188300, Sevir.6G191300, Sevir.6G195600, Sevir.6G201900, Sevir.6G217200, Sevir.6G220300, Sevir.6G221600, Sevir.6G222100, Sevir.6G224400, Sevir.6G224600, Sevir.6G232200, Sevir.6G234600, Sevir.6G241500, Sevir.6G246500, Sevir.6G246700, Sevir.6G255800,
Sevir.7G003400, Sevir.7G011400, Sevir.7G011500, Sevir.7G012800, Sevir.7G020800, Sevir.7G031500, Sevir.7G040000, Sevir.7G040100, Sevir.7G042300, Sevir.7G042800, Sevir.7G043400, Sevir.7G047700, Sevir.7G048200, Sevir.7G056900, Sevir.7G070400, Sevir.7G072800, Sevir.7G072900, Sevir.7G077100, Sevir.7G082000, Sevir.7G087300, Sevir.7G088800, Sevir.7G089900, Sevir.7G094300, Sevir.7G095800, Sevir.7G098000,
Sevir.7G105000, Sevir.7G108400, Sevir.7G113600, Sevir.7G116600, Sevir.7G118600, Sevir.7G124200, Sevir.7G134300, Sevir.7G137600, Sevir.7G143300, Sevir.7G146000, Sevir.7G150300, Sevir.7G150400, Sevir.7G150800, Sevir.7G155700, Sevir.7G166400, Sevir.7G172400, Sevir.7G172700, Sevir.7G173800, Sevir.7G176600, Sevir.7G177200, Sevir.7G178800, Sevir.7G179400, Sevir.7G181700, Sevir.7G183400, Sevir.7G194800,
Sevir.7G205900, Sevir.7G207800, Sevir.7G211100, Sevir.7G215900, Sevir.7G217000, Sevir.7G220000, Sevir.7G222100, Sevir.7G232400, Sevir.7G233200, Sevir.7G235200, Sevir.7G242300, Sevir.7G243700, Sevir.7G247400, Sevir.7G250600, Sevir.7G262300, Sevir.7G275200, Sevir.7G277100, Sevir.7G280200, Sevir.7G283600, Sevir.7G287400, Sevir.7G291300, Sevir.7G295600, Sevir.7G299800, Sevir.7G300700, Sevir.7G301200,
Sevir.7G303700, Sevir.7G305000, Sevir.7G306800, Sevir.7G308700, Sevir.7G311900, Sevir.7G334200, Sevir.7G336000, Sevir.8G003100, Sevir.8G014700, Sevir.8G015500, Sevir.8G016400, Sevir.8G029400, Sevir.8G030200, Sevir.8G035600, Sevir.8G037800, Sevir.8G038800, Sevir.8G040000, Sevir.8G041700, Sevir.8G047300, Sevir.8G054400, Sevir.8G054600, Sevir.8G056700, Sevir.8G060500, Sevir.8G063800, Sevir.8G064100,
Sevir.8G068400, Sevir.8G068900, Sevir.8G074700, Sevir.8G076500, Sevir.8G076700, Sevir.8G077600, Sevir.8G078600, Sevir.8G083300, Sevir.8G084700, Sevir.8G089200, Sevir.8G095700, Sevir.8G097400, Sevir.8G097600, Sevir.8G098200, Sevir.8G098500, Sevir.8G100900, Sevir.8G103600, Sevir.8G104200, Sevir.8G113500, Sevir.8G115300, Sevir.8G116800, Sevir.8G117400, Sevir.8G119700, Sevir.8G125800, Sevir.8G125900,
Sevir.8G129500, Sevir.8G130500, Sevir.8G146000, Sevir.8G146300, Sevir.8G152800, Sevir.8G153100, Sevir.8G154500, Sevir.8G155700, Sevir.8G156900, Sevir.8G167200, Sevir.8G168100, Sevir.8G168500, Sevir.8G169100, Sevir.8G169500, Sevir.8G175000, Sevir.8G178100, Sevir.8G179800, Sevir.8G180000, Sevir.8G191000, Sevir.8G196000, Sevir.8G197800, Sevir.8G202700, Sevir.8G203100, Sevir.8G203400, Sevir.8G204000,
Sevir.8G204100, Sevir.8G217300, Sevir.8G218000, Sevir.8G220200, Sevir.8G224500, Sevir.8G228200, Sevir.8G249500, Sevir.8G250500, Sevir.8G255500, Sevir.8G257100, Sevir.9G006900, Sevir.9G010300, Sevir.9G011600, Sevir.9G012400, Sevir.9G014300, Sevir.9G014400, Sevir.9G014700, Sevir.9G015000, Sevir.9G019700, Sevir.9G021000, Sevir.9G022000, Sevir.9G022100, Sevir.9G022700, Sevir.9G024500, Sevir.9G030200,
Sevir.9G033200, Sevir.9G038300, Sevir.9G039400, Sevir.9G043100, Sevir.9G045800, Sevir.9G047000, Sevir.9G049700, Sevir.9G055200, Sevir.9G057400, Sevir.9G058300, Sevir.9G060200, Sevir.9G062800, Sevir.9G065800, Sevir.9G076400, Sevir.9G077400, Sevir.9G083300, Sevir.9G085800, Sevir.9G085900, Sevir.9G089000, Sevir.9G090000, Sevir.9G094700, Sevir.9G096400, Sevir.9G103400, Sevir.9G107100, Sevir.9G112900,
Sevir.9G114700, Sevir.9G117700, Sevir.9G121200, Sevir.9G125300, Sevir.9G127500, Sevir.9G135500, Sevir.9G137700, Sevir.9G142400, Sevir.9G147400, Sevir.9G148300, Sevir.9G148600, Sevir.9G151900, Sevir.9G152400, Sevir.9G152800, Sevir.9G156300, Sevir.9G158100, Sevir.9G158600, Sevir.9G165400, Sevir.9G166500, Sevir.9G170400, Sevir.9G171300, Sevir.9G172300, Sevir.9G172700, Sevir.9G173800, Sevir.9G179300,
Sevir.9G180100, Sevir.9G186400, Sevir.9G192500, Sevir.9G192900, Sevir.9G193300, Sevir.9G193500, Sevir.9G195600, Sevir.9G195700, Sevir.9G207000, Sevir.9G219300, Sevir.9G219700, Sevir.9G220000, Sevir.9G221500, Sevir.9G229800, Sevir.9G231100, Sevir.9G233400, Sevir.9G237100, Sevir.9G237700, Sevir.9G238100, Sevir.9G243100, Sevir.9G243700, Sevir.9G253300, Sevir.9G256400, Sevir.9G261000, Sevir.9G268900,
Sevir.9G272400, Sevir.9G272800, Sevir.9G273700, Sevir.9G275500, Sevir.9G275800, Sevir.9G277600, Sevir.9G280700, Sevir.9G281100, Sevir.9G283000, Sevir.9G283200, Sevir.9G284200, Sevir.9G286700, Sevir.9G290900, Sevir.9G300900, Sevir.9G301300, Sevir.9G302500, Sevir.9G308500, Sevir.9G311200, Sevir.9G316400, Sevir.9G318100, Sevir.9G320500, Sevir.9G328400, Sevir.9G331400, Sevir.9G332700, Sevir.9G339800,
Sevir.9G345400, Sevir.9G352100, Sevir.9G354300, Sevir.9G355100, Sevir.9G363800, Sevir.9G368400, Sevir.9G371100, Sevir.9G372600, Sevir.9G379800, Sevir.9G385400, Sevir.9G386700, Sevir.9G393000, Sevir.9G398900, Sevir.9G402200, Sevir.9G404200, Sevir.9G406700, Sevir.9G414900, Sevir.9G423400, Sevir.9G436400, Sevir.9G437900, Sevir.9G440000, Sevir.9G441700, Sevir.9G446000, Sevir.9G449300, Sevir.9G456800,
Sevir.9G458900, Sevir.9G461600, Sevir.9G473500, Sevir.9G488900, Sevir.9G491100, Sevir.9G492700, Sevir.9G493100, Sevir.9G495700, Sevir.9G512200, Sevir.9G521100, Sevir.9G524400, Sevir.9G530400, Sevir.9G531500, Sevir.9G544100, Sevir.9G551300, Sevir.9G552000, Sevir.9G555400, Sevir.9G556400, Sevir.9G557300, Sevir.9G561100, Sevir.9G561900, Sevir.9G571300, Sevir.9G575600, Sevir.J000100, Sevir.J001200,
Sevir.J001900, Sevir.J002100, Sevir.J006000
